Organism: Zingiber officinale. Proteins placed by automatic annotation (unreviewed entries).

Sub-pathway: D-glucuronate from myo-inositol
Step 1 of 1: inositol oxygenase (EC 1.13.99.1). Genes: ZIOFF_068819 (A0A8J5C557), ZIOFF_067013 (A0A8J5CF79)
  myo-inositol + O2 = D-glucuronate + H2O + H(+) [RHEA:23696]

Pathway: myo-inositol degradation into D-glucuronate (polyol metabolism) in Zingiber officinale.
